Organism: Trichloromonas acetexigens. Proteins placed by automatic annotation (unreviewed entries).

Sub-pathway: sn-glycerol 3-phosphate from glycerol
Step 1 of 1: glycerol kinase (EC 2.7.1.30). Genes: glpK (FL622_11430, A0A550JAG0)
  glycerol + ATP = sn-glycerol 3-phosphate + ADP + H(+) [RHEA:21644]

Pathway: glycerol degradation via glycerol kinase pathway (polyol metabolism) in Trichloromonas acetexigens.
